EMBL GEMs Tessaracoccus oleiagri CGMCC 1 9159: Starch and sucrose metabolism
Organism: Tessaracoccus oleiagri CGMCC 1 9159
5 reactions and 6 genes.
The model file names no subsystems; reactions are grouped by the subsystem or pathway that their identifiers have in BiGG, VMH, KEGG or MetaCyc, so a group may be only a fragment of its pathway.

1. Beta-glucosidase (BGLA), EC 3.2.1.74
   H2O + Cellobiose → 2 D-Glucose  (cytosol)
   Genes: WP_093248478.1 or WP_093249331.1

2. Beta-fructofuranosidase (FFSD1r)
   H2O + Alpha,alpha'-Trehalose 6-phosphate → D-Fructose + D-Glucose 6-phosphate  (cytosol)
   Genes: WP_093249941.1

3. Maltose 6  phosphate glucosidase (MAL6PG), EC 3.2.1.122
   H2O + Maltose 6'-phosphate → D-Glucose 6-phosphate + D-Glucose  (cytosol)
   Genes: WP_093249941.1

4. Alpha glucosidase (MALT), EC 3.2.1.20
   H2O + Maltose → 2 D-Glucose  (cytosol)
   Genes: WP_093250940.1 or WP_093252036.1

5. Maltose phosphorylase (MPL), EC 2.4.1.8
   Maltose + Phosphate → D-Glucose + Beta D Glucose 1 phosphate  (cytosol)
   Genes: WP_093250738.1

Genes: WP_093248478.1, WP_093249331.1, WP_093249941.1, WP_093250940.1, WP_093252036.1, WP_093250738.1